Cysteine biosynthesis in Hankyongella ginsenosidimutans W1-2-3

Genome GCF_005144965.1 (Alphaproteobacteria); 2 of 8 orthologous groups present.

- CysE, Serine acetyltransferase (COG1045; EC 2.3.1.30): E6W36_RS08525 (WP_222872308.1, 229 aa)
- CysK, Cysteine synthase (COG0031; EC 2.5.1.47): E6W36_RS07080 (WP_222874183.1, 306 aa)
Not found in this genome: CysN (COG2895), MET3 (COG2046), CysC (COG0529), CysH (COG0175), CysJ (COG0369), CysI (COG0155)
